Protein glycosylation in Oriolus oriolus

Class: Protein modification. Proteins placed by automatic annotation (unreviewed entries).

Member: glycoprotein 6-alpha-L-fucosyltransferase (EC 2.4.1.68). Genes: Fut8 (ORIORI_R05195, A0A7L1PF65)
  N(4)-{beta-D-GlcNAc-(1->2)-alpha-D-Man-(1->3)-[beta-D-GlcNAc-(1->2)-alpha-D-Man-(1->6)]-beta-D-Man-(1->4)-beta-D-GlcNAc-(1->4)-beta-D-GlcNAc}-L-asparaginyl-[protein] + GDP-beta-L-fucose = an N(4)-{beta-D-GlcNAc-(1->2)-alpha-D-Man-(1->3)-[beta-D-GlcNAc-(1->2)-alpha-D-Man-(1->6)]-beta-D-Man-(1->4)-beta-D-GlcNAc-(1->4)-[alpha-L-Fuc-(1->6)]-beta-D-GlcNAc}-L-asparaginyl-[protein] + GDP + H(+) [RHEA:12985]
Member: UDP-N-acetylglucosamine--dolichyl-phosphate N-acetylglucosaminephosphotransferase (EC 2.7.8.15). Genes: Dpagt1 (ORIORI_R04455, A0A7L1P1K2)
  a di-trans,poly-cis-dolichyl phosphate + UDP-N-acetyl-alpha-D-glucosamine = an N-acetyl-alpha-D-glucosaminyl-diphospho-di-trans,poly-cis-dolichol + UMP [RHEA:13289]
Member: dolichyldiphosphatase (EC 3.6.1.43). Genes: Dolpp1 (ORIORI_R13899, A0A7L1PF06)
  a di-trans,poly-cis-dolichyl diphosphate + H2O = a di-trans,poly-cis-dolichyl phosphate + phosphate + H(+) [RHEA:14385]
Member: xylosylprotein 4-beta-galactosyltransferase (EC 2.4.1.133). Genes: B4galt7 (ORIORI_R00451, A0A7L1PNJ5)
  3-O-(beta-D-xylosyl)-L-seryl-[protein] + UDP-alpha-D-galactose = 3-O-(beta-D-galactosyl-(1->4)-beta-D-xylosyl)-L-seryl-[protein] + UDP + H(+) [RHEA:15297]
Member: N-acetylgalactosaminide beta-1,3-galactosyltransferase (EC 2.4.1.122). Genes: C1galt1 (ORIORI_R01255, A0A7L1Q1E0)
  an N-acetyl-alpha-D-galactosaminyl derivative + UDP-alpha-D-galactose = a beta-D-galactosyl-(1->3)-N-acetyl-alpha-D-galactosaminyl derivative + UDP + H(+) [RHEA:15621]
Member: alpha-1,6-mannosyl-glycoprotein 6-beta-N-acetylglucosaminyltransferase (EC 2.4.1.155). Genes: Mgat5b (ORIORI_R09928, A0A7L1P1E8), Mgat5 (ORIORI_R04924, A0A7L1PHS1)
  N(4)-{beta-D-GlcNAc-(1->2)-[beta-D-GlcNAc-(1->4)]-alpha-D-Man-(1->3)-[beta-D-GlcNAc-(1->2)-alpha-D-Man-(1->6)]-beta-D-Man-(1->4)-beta-D-GlcNAc-(1->4)-beta-D-GlcNAc}-L-asparaginyl-[protein] + UDP-N-acetyl-alpha-D-glucosamine = N(4)-{beta-D-GlcNAc-(1->2)-[beta-D-GlcNAc-(1->4)]-alpha-D-Man-(1->3)-[beta-D-GlcNAc-(1->2)-[beta-D-GlcNAc-(1->6)]-alpha-D-Man-(1->6)]-beta-D-Man-(1->4)-beta-D-GlcNAc-(1->4)-beta-D-GlcNAc}-L-asparaginyl-[protein] + UDP + H(+) [RHEA:16921]
Member: N-acetyllactosamine synthase (EC 2.4.1.90). Genes: B4galt1 (ORIORI_R13193, A0A7L1P869), B4galt4 (ORIORI_R13896, A0A7L1PFB1), B4galt2 (ORIORI_R00193, A0A7L1Q4F2)
  N-acetyl-D-glucosamine + UDP-alpha-D-galactose = beta-D-galactosyl-(1->4)-N-acetyl-D-glucosamine + UDP + H(+) [RHEA:17745]
Member: dolichyl-phosphate beta-D-mannosyltransferase (EC 2.4.1.83). Genes: Dpm1 (ORIORI_R13580, A0A7L1PF47)
  a di-trans,poly-cis-dolichyl phosphate + GDP-alpha-D-mannose = a di-trans,poly-cis-dolichyl beta-D-mannosyl phosphate + GDP [RHEA:21184]
Member: dolichyl-diphosphooligosaccharide--protein glycotransferase (EC 2.4.99.18). Genes: Stt3b (ORIORI_R05064, A0A7L1PUP8), Stt3a (ORIORI_R03183, A0A7L1Q425)
  a di-trans,poly-cis-dolichyl diphosphooligosaccharide + L-asparaginyl-[protein] = N(4)-(oligosaccharide-(1->4)-N-acetyl-beta-D-glucosaminyl-(1->4)-N-acetyl-beta-D-glucosaminyl)-L-asparaginyl-[protein] + a di-trans,poly-cis-dolichyl diphosphate + H(+) [RHEA:22980]
Member: galactosylgalactosylxylosylprotein 3-beta-glucuronosyltransferase (EC 2.4.1.135). Genes: B3gat1_0 (ORIORI_R01793, A0A7L1PG49), B3gat2 (ORIORI_R09965, A0A7L1PGQ6), B3gat1_1 (ORIORI_R09754, A0A7L1Q150)
  3-O-(beta-D-galactosyl-(1->3)-beta-D-galactosyl-(1->4)-beta-D-xylosyl)-L-seryl-[protein] + UDP-alpha-D-glucuronate = 3-O-(beta-D-GlcA-(1->3)-beta-D-Gal-(1->3)-beta-D-Gal-(1->4)-beta-D-Xyl)-L-seryl-[protein] + UDP + H(+) [RHEA:24168]
Member: GDP-Man:Man3GlcNAc2-PP-dolichol alpha-1,2-mannosyltransferase (EC 2.4.1.131). Genes: Alg11 (ORIORI_R14361, A0A7L1Q0M6)
  an alpha-D-Man-(1->3)-[alpha-D-Man-(1->6)]-beta-D-Man-(1->4)-beta-D-GlcNAc-(1->4)-alpha-D-GlcNAc-diphospho-di-trans,poly-cis-dolichol + 2 GDP-alpha-D-mannose = an alpha-D-Man-(1->2)-alpha-D-Man-(1->2)-alpha-D-Man-(1->3)-[alpha-D-Man-(1->6)]-beta-D-Man-(1->4)-beta-D-GlcNAc-(1->4)-alpha-D-GlcNAc-diphospho-di-trans,poly-cis-dolichol + 2 GDP + 2 H(+) [RHEA:29523]
Member: dolichyl-P-Man:Man5GlcNAc2-PP-dolichol alpha-1,3-mannosyltransferase (EC 2.4.1.258). Genes: Alg3 (ORIORI_R05978, A0A7L1PF52)
  an alpha-D-Man-(1->2)-alpha-D-Man-(1->2)-alpha-D-Man-(1->3)-[alpha-D-Man-(1->6)]-beta-D-Man-(1->4)-beta-D-GlcNAc-(1->4)-alpha-D-GlcNAc-diphospho-di-trans,poly-cis-dolichol + a di-trans,poly-cis-dolichyl beta-D-mannosyl phosphate = an alpha-D-Man-(1->2)-alpha-D-Man-(1->2)-alpha-D-Man-(1->3)-[alpha-D-Man-(1->3)-alpha-D-Man-(1->6)]-beta-D-Man-(1->4)-beta-D-GlcNAc-(1->4)-alpha-D-GlcNAc-diphospho-di-trans,poly-cis-dolichol + a di-trans,poly-cis-dolichyl phosphate + H(+) [RHEA:29527]
Member: dolichyl-P-Man:Man7GlcNAc2-PP-dolichol alpha-1,6-mannosyltransferase (EC 2.4.1.260). Genes: Alg12 (ORIORI_R01598, A0A7L1PAN2)
  an alpha-D-Man-(1->2)-alpha-D-Man-(1->2)-alpha-D-Man-(1->3)-[alpha-D-Man-(1->2)-alpha-D-Man-(1->3)-alpha-D-Man-(1->6)]-beta-D-Man-(1->4)-beta-D-GlcNAc-(1->4)-alpha-D-GlcNAc-diphospho-di-trans,poly-cis-dolichol + a di-trans,poly-cis-dolichyl beta-D-mannosyl phosphate = an alpha-D-Man-(1->2)-alpha-D-Man-(1->2)-alpha-D-Man-(1->3)-[alpha-D-Man-(1->2)-alpha-D-Man-(1->3)-[alpha-D-Man-(1->6)]-alpha-D-Man-(1->6)]-beta-D-Man-(1->4)-beta-D-GlcNAc-(1->4)-alpha-D-GlcNAc-diphospho-di-trans,poly-cis-dolichol + a di-trans,poly-cis-dolichyl phosphate + H(+) [RHEA:29535]
Member: dolichyl-P-Glc:Man9GlcNAc2-PP-dolichol alpha-1,3-glucosyltransferase (EC 2.4.1.267). Genes: Alg6 (ORIORI_R06290, A0A7L1Q2C4)
  an alpha-D-Man-(1->2)-alpha-D-Man-(1->2)-alpha-D-Man-(1->3)-[alpha-D-Man-(1->2)-alpha-D-Man-(1->3)-[alpha-D-Man-(1->2)-alpha-D-Man-(1->6)]-alpha-D-Man-(1->6)]-beta-D-Man-(1->4)-beta-D-GlcNAc-(1->4)-alpha-D-GlcNAc-diphospho-di-trans,poly-cis-dolichol + a di-trans,poly-cis-dolichyl beta-D-glucosyl phosphate = an alpha-D-Glc-(1->3)-alpha-D-Man-(1->2)-alpha-D-Man-(1->2)-alpha-D-Man-(1->3)-[alpha-D-Man-(1->2)-alpha-D-Man-(1->3)-[alpha-D-Man-(1->2)-alpha-D-Man-(1->6)]-alpha-D-Man-(1->6)]-beta-D-Man-(1->4)-beta-D-GlcNAc-(1->4)-alpha-D-GlcNAc-diphospho-di-trans,poly-cis-dolichol + a di-trans,poly-cis-dolichyl phosphate + H(+) [RHEA:30635]
Member: glucosylceramide beta-1,4-galactosyltransferase (EC 2.4.1.274). Genes: B4galt6 (ORIORI_R05207, A0A7L1PDA0), B4galt5 (ORIORI_R13579, A0A7L1PIJ8)
  a beta-D-glucosyl-(1<->1')-N-acylsphing-4-enine + UDP-alpha-D-galactose = a beta-D-Gal-(1->4)-beta-D-Glc-(1<->1)-Cer(d18:1(4E)) + UDP + H(+) [RHEA:31495]
Member: protein O-mannose beta-1,4-N-acetylglucosaminyltransferase (EC 2.4.1.312). Genes: Pomgnt2 (ORIORI_R01107, A0A7L1PPJ7)
  3-O-(alpha-D-mannosyl)-L-threonyl-[protein] + UDP-N-acetyl-alpha-D-glucosamine = 3-O-(N-acetyl-beta-D-glucosaminyl-(1->4)-alpha-D-mannosyl)-L-threonyl-[protein] + UDP + H(+) [RHEA:37663]
Member: polypeptide N-acetylgalactosaminyltransferase (EC 2.4.1.41). Genes: Galnt16 (ORIORI_R03224, A0A7L1P5Z6), Galnt2 (ORIORI_R03193, A0A7L1PA85), Galnt3 (ORIORI_R02988, A0A7L1PDZ3), Galntl6 (ORIORI_R05562, A0A7L1PJ42), Galnt7 (ORIORI_R05564, A0A7L1PJB9), Galnt11 (ORIORI_R11180, A0A7L1PMQ1), Galnt14 (ORIORI_R14312, A0A7L1PSK7), Galnt6 (ORIORI_R05599, A0A7L1PVC3), Galnt10 (ORIORI_R02925, A0A7L1Q5Z9)
  L-threonyl-[protein] + UDP-N-acetyl-alpha-D-galactosamine = a 3-O-[N-acetyl-alpha-D-galactosaminyl]-L-threonyl-[protein] + UDP + H(+) [RHEA:52424]
  L-seryl-[protein] + UDP-N-acetyl-alpha-D-galactosamine = a 3-O-[N-acetyl-alpha-D-galactosaminyl]-L-seryl-[protein] + UDP + H(+) [RHEA:23956]
Member: dolichyl-phosphate-mannose--protein mannosyltransferase (EC 2.4.1.109). Genes: Pomt1 (ORIORI_R08972, A0A7L1PMU4)
  a di-trans,poly-cis-dolichyl beta-D-mannosyl phosphate + L-threonyl-[protein] = 3-O-(alpha-D-mannosyl)-L-threonyl-[protein] + a di-trans,poly-cis-dolichyl phosphate + H(+) [RHEA:53396]
  a di-trans,poly-cis-dolichyl beta-D-mannosyl phosphate + L-seryl-[protein] = 3-O-(alpha-D-mannosyl)-L-seryl-[protein] + a di-trans,poly-cis-dolichyl phosphate + H(+) [RHEA:17377]
Member. Genes: Pomgnt1 (ORIORI_R10516, A0A7L1PGF9)
  3-O-(alpha-D-mannosyl)-L-threonyl-[protein] + UDP-N-acetyl-alpha-D-glucosamine = 3-O-(N-acetyl-beta-D-glucosaminyl-(1->2)-alpha-D-mannosyl)-L-threonyl-[protein] + UDP + H(+) [RHEA:54128]
Member. Genes: Fut7 (ORIORI_R06772, A0A7L1PWI2)
  an N-acetyl-alpha-neuraminyl-(2->3)-beta-D-galactosyl-(1->4)-N-acetyl-beta-D-glucosaminyl derivative + GDP-beta-L-fucose = an alpha-Neu5Ac-(2->3)-beta-D-Gal-(1->4)-[alpha-L-Fuc-(1->3)]-beta-D-GlcNAc derivative + GDP + H(+) [RHEA:56076]
Member: 4-galactosyl-N-acetylglucosaminide 3-alpha-L-fucosyltransferase (EC 2.4.1.152). Genes: Fut9 (ORIORI_R15073, A0A7L1PD88)
  an N-acetyl-alpha-neuraminyl-(2->3)-beta-D-galactosyl-(1->4)-N-acetyl-beta-D-glucosaminyl derivative + GDP-beta-L-fucose = an alpha-Neu5Ac-(2->3)-beta-D-Gal-(1->4)-[alpha-L-Fuc-(1->3)]-beta-D-GlcNAc derivative + GDP + H(+) [RHEA:56076]
  a beta-D-galactosyl-(1->4)-N-acetyl-beta-D-glucosaminyl derivative + GDP-beta-L-fucose = a beta-D-galactosyl-(1->4)-[alpha-L-fucosyl-(1->3)]-N-acetyl-beta-D-glucosaminyl derivative + GDP + H(+) [RHEA:14257]
  an alpha-Neu5Ac-(2->3)-beta-D-Gal-(1->4)-beta-D-GlcNAc-(1->3)-beta-D-Gal-(1->4)-beta-D-GlcNAc derivative + GDP-beta-L-fucose = an alpha-Neu5Ac-(2->3)-beta-D-Gal-(1->4)-beta-D-GlcNAc-(1->3)-beta-D-Gal-(1->4)-[alpha-L-Fuc-(1->3)]-beta-D-GlcNAc derivative + GDP + H(+) [RHEA:68044]
  a neolactoside nLc4Cer + GDP-beta-L-fucose = a neolactoside III(3)-alpha-Fuc-nLc4Cer + GDP + H(+) [RHEA:48376]
  alpha-D-galactosyl-(1->3)-beta-D-galactosyl-(1->4)-N-acetyl-beta-D-glucosaminyl-(1->3)-beta-D-galactosyl-(1->4)-beta-D-glucosyl-(1<->1')-ceramide + GDP-beta-L-fucose = a neolactoside IV(3)-alpha-Gal,III(3)-alpha-Fuc-nLc4Cer + GDP + H(+) [RHEA:48380]
  alpha-N-glycoloylneuraminosyl-(2->3)-beta-D-galactosyl-(1->4)-N-acetyl-beta-D-glucosaminyl-(1->3)-beta-D-galactosyl-(1->4)-N-acetyl-beta-D-glucosaminyl-(1->3)-beta-D-galactosyl-(1->4)-beta-D-glucosyl-(1<->1')-ceramide + GDP-beta-L-fucose = alpha-N-glycoloylneuraminosyl-(2->3)-beta-D-galactosyl-(1->4)-N-acetyl-beta-D-glucosaminyl-(1->3)-beta-D-galactosyl-(1->4)-[alpha-L-fucosyl-(1->3)]-N-acetyl-beta-D-glucosaminyl-(1->3)-beta-D-galactosyl-(1->4)-beta-D-glucosyl-(1<->1')-ceramide + GDP + H(+) [RHEA:48388]
  an alpha-L-Fuc-(1->2)-beta-D-Gal-(1->4)-beta-D-GlcNAc derivative + GDP-beta-L-fucose = an alpha-L-Fuc-(1->2)-beta-D-Gal-(1->4)-[alpha-L-Fuc-(1->3)]-beta-D-GlcNAc derivative + GDP + H(+) [RHEA:77191]
  beta-D-Gal-(1->4)-beta-D-GlcNAc-(1->3)-beta-D-Gal-(1->4)-D-Glc + GDP-beta-L-fucose = beta-D-Gal-(1->4)-[alpha-L-Fuc-(1->3)]-beta-D-GlcNAc-(1->3)-beta-D-Gal-(1->4)-D-Glc + GDP + H(+) [RHEA:77187]
Member: 4-galactosyl-N-acetylglucosaminide 3-alpha-L-fucosyltransferase (EC 2.4.1.152). Genes: Fut4 (ORIORI_R12173, A0A7L1PB58)
  an N-acetyl-alpha-neuraminyl-(2->3)-beta-D-galactosyl-(1->4)-N-acetyl-beta-D-glucosaminyl derivative + GDP-beta-L-fucose = an alpha-Neu5Ac-(2->3)-beta-D-Gal-(1->4)-[alpha-L-Fuc-(1->3)]-beta-D-GlcNAc derivative + GDP + H(+) [RHEA:56076]
  a beta-D-galactosyl-(1->4)-N-acetyl-beta-D-glucosaminyl derivative + GDP-beta-L-fucose = a beta-D-galactosyl-(1->4)-[alpha-L-fucosyl-(1->3)]-N-acetyl-beta-D-glucosaminyl derivative + GDP + H(+) [RHEA:14257]
  an alpha-Neu5Ac-(2->3)-beta-D-Gal-(1->4)-beta-D-GlcNAc-(1->3)-beta-D-Gal-(1->4)-beta-D-GlcNAc derivative + GDP-beta-L-fucose = an alpha-Neu5Ac-(2->3)-beta-D-Gal-(1->4)-beta-D-GlcNAc-(1->3)-beta-D-Gal-(1->4)-[alpha-L-Fuc-(1->3)]-beta-D-GlcNAc derivative + GDP + H(+) [RHEA:68044]
  an alpha-Neu5Ac-(2->3)-beta-D-Gal-(1->4)-beta-D-GlcNAc6S derivative + GDP-beta-L-fucose = an alpha-Neu5Ac-(2->3)-beta-D-Gal-(1->4)-[alpha-L-Fuc-(1->3)]-beta-D-GlcNAc6S derivative + GDP + H(+) [RHEA:62004]
Member. Genes: Uggt1 (ORIORI_R07146, A0A7L1P315)
  N(4)-(alpha-D-Man-(1->2)-alpha-D-Man-(1->2)-alpha-D-Man-(1->3)-[alpha-D-Man-(1->2)-alpha-D-Man-(1->3)-[alpha-D-Man-(1->2)-alpha-D-Man-(1->6)]-alpha-D-Man-(1->6)]-beta-D-Man-(1->4)-beta-D-GlcNAc-(1->4)-beta-D-GlcNAc)-L-asparaginyl-[protein] (N-glucan mannose isomer 9A1,2,3B1,2,3) + UDP-alpha-D-glucose = N(4)-(alpha-D-Glc-(1->3)-alpha-D-Man-(1->2)-alpha-D-Man-(1->2)-alpha-D-Man-(1->3)-[alpha-D-Man-(1->2)-alpha-D-Man-(1->3)-[alpha-D-Man-(1->2)-alpha-D-Man-(1->6)]-alpha-D-Man-(1->6)]-beta-D-Man-(1->4)-beta-D-GlcNAc-(1->4)-beta-D-GlcNAc)-L-asparaginyl-[protein] + UDP + H(+) [RHEA:61304]
Member: peptide-O-fucosyltransferase (EC 2.4.1.221). Genes: Fut10 (ORIORI_R11818, A0A7L1PCX1), Fut11 (ORIORI_R06198, A0A7L1Q5J5)
  L-seryl-[protein] + GDP-beta-L-fucose = 3-O-(alpha-L-fucosyl)-L-seryl-[protein] + GDP + H(+) [RHEA:63644]
  L-threonyl-[protein] + GDP-beta-L-fucose = 3-O-(alpha-L-fucosyl)-L-threonyl-[protein] + GDP + H(+) [RHEA:70491]
Member: peptide-O-fucosyltransferase (EC 2.4.1.221). Genes: Pofut1 (ORIORI_R08916, A0A7L1P1V5)
  L-threonyl-[protein] + GDP-beta-L-fucose = 3-O-(alpha-L-fucosyl)-L-threonyl-[protein] + GDP + H(+) [RHEA:70491]
  L-seryl-[protein] + GDP-beta-L-fucose = 3-O-(alpha-L-fucosyl)-L-seryl-[protein] + GDP + H(+) [RHEA:63644]
Member: polyprenal reductase (EC 1.3.1.94); 3-oxo-5alpha-steroid 4-dehydrogenase (NADP(+)) (EC 1.3.1.22). Genes: Srd5a3 (ORIORI_R00569, A0A7L1P6D4)
  a di-trans,poly-cis-dolichal + NADP(+) = a di-trans,poly-cis-polyprenal + NADPH + H(+) [RHEA:80727]
  androst-4-ene-3,17-dione + NADPH + H(+) = 5alpha-androstan-3,17-dione + NADP(+) [RHEA:50816]
  17beta-hydroxy-5alpha-androstan-3-one + NADP(+) = testosterone + NADPH + H(+) [RHEA:50820]
  a 3-oxo-5alpha-steroid + NADP(+) = a 3-oxo-Delta(4)-steroid + NADPH + H(+) [RHEA:54384]
Other members. Genes: Galnt1 (ORIORI_R06820, A0A7L1P120), Tmtc3 (ORIORI_R11869, A0A7L1P1S4), Alg9 (ORIORI_R04483, A0A7L1P2Q5), Ostc (ORIORI_R14574, A0A7L1P5H0), Alg8 (ORIORI_R05172, A0A7L1P5I2), Ext1 (ORIORI_R14802, A0A7L1P5P0), Ddost (ORIORI_R08010, A0A7L1P6Z4), Rpn1 (ORIORI_R04531, A0A7L1P7I5), Ext1c (ORIORI_R08008, A0A7L1P7S1), Tusc3 (ORIORI_R14724, A0A7L1PBU5), Pomt2 (ORIORI_R06614, A0A7L1PE02), Galnt15 (ORIORI_R09942, A0A7L1PE84), B4galt3 (ORIORI_R01792, A0A7L1PGB9), Galnt4 (ORIORI_R15061, A0A7L1PGM0), Ogt (ORIORI_R00139, A0A7L1PJ59), Magt1 (ORIORI_R03359, A0A7L1PML4), Galnt9 (ORIORI_R07768, A0A7L1PPG1), Dad1 (ORIORI_R11940, A0A7L1PRM6), Rpn2 (ORIORI_R01522, A0A7L1PTY3), Galnt13 (ORIORI_R10142, A0A7L1PUU9), Dpm3 (ORIORI_R15419, A0A7L1PVE6), Tmtc2 (ORIORI_R07246, A0A7L1PZL8), Dpm2 (ORIORI_R09466, A0A7L1Q263), Tmtc4 (ORIORI_R05632, A0A7L1Q3R9)
